Organism: Arabidopsis thaliana
Source: MapMan bin assignment (PLAZA 5.0)

Genes assigned to this bin (1):
- AT5G19485 (transferases/nucleotidyltransferase)

MapMan bin: Protein biosynthesis > translation initiation > Pre-Initiation Complex (PIC) module > eIF2 Met-tRNA binding factor activity > eIF2-GDP recycling complex (eIF2B) > component eIF2B-gamma
Identifier: 17.4.1.2.3.3
Parent bin: Protein biosynthesis > translation initiation > Pre-Initiation Complex (PIC) module > eIF2 Met-tRNA binding factor activity > eIF2-GDP recycling complex (eIF2B)
